One CAZy family.
Mechanism: Inverting e
3D Structure Status: 5-fold β-propeller

Activities (name, then the residues and bonds around the reacting bond, then the reactant):
EC 2.4.1.339: b-1,2-mannobiose phosphorylase [bDManp 1,2 DManp] aPi
EC 2.4.1.340: b-1,2-mannan phosphorylase [bDManp 1,2 bDManp 1,2 bDManp aPi
Characterized enzymes:
β-1,2-mannobiose phosphorylase (Lin0857), EC 2.4.1.339 - Listeria innocua Clip11262; GenBank CAC96089.1; UniProt Q92DF6; PDB 5B0P, 5B0Q, 5B0R, 5B0S
β-1,2-oligomannan phosphorylase (Uhgb_mS), EC 2.4.1.340 - uncultured bacterium; GenBank CAH1385118.1; PDB 9EQQ, 9ERG, 9ERH

The entry described above is Glycoside Hydrolase family GH130_4.